A KEGG organism pathway
Organism: Syntrophothermus lipocalidus (Prokaryotes > Bacteria > Clostridia > Syntrophothermus)
Genes are placed on KEGG's reference pathway by orthology. The organism may not use every step.

Genes:
* Slip_2245: DNA-directed RNA polymerase, beta subunit [K03043; EC 2.7.7.6]
* Slip_2244: DNA-directed RNA polymerase, beta' subunit [K03046; EC 2.7.7.6]
* Slip_2208: DNA-directed RNA polymerase, alpha subunit [K03040; EC 2.7.7.6]
* Slip_0855: DNA-directed RNA polymerase, omega subunit [K03060; EC 2.7.7.6]
* Slip_2318: conserved hypothetical protein [K03048]

The pathway described above: RNA polymerase - Syntrophothermus lipocalidus
KEGG pathway slp03020
Class: Genetic Information Processing > Transcription
